FMN biosynthesis in Cognaticolwellia beringensis

Class: Cofactor biosynthesis. Proteins placed by automatic annotation (unreviewed entries).

Sub-pathway: FMN from riboflavin (ATP route)
Step 1 of 1: riboflavin kinase (EC 2.7.1.26); FAD synthase (EC 2.7.7.2). Genes: ribF (B5D82_14710, A0A222GAS8)
  riboflavin + ATP = FMN + ADP + H(+) [RHEA:14357]
  FMN + ATP + H(+) = FAD + diphosphate [RHEA:17237]
